A KEGG organism pathway
Organism: Phodopus roborovskii (desert hamster) (Eukaryotes > Animals > Mammals > Rodents)
Projected from a reference pathway through KEGG orthologs, so not all of it need apply to this organism.

Interactions and regulation (reference wiring, genes placed by orthology)
- Braf activates Map2k1/Map2k2 by phosphorylation.
- Map2k1/Map2k2 activates Mapk1/Mapk3/127216731 [ERK] by phosphorylation.
- Mapk1/Mapk3/127216731 [ERK] induces expression of Ccnd1 and Cdk4.
- Egf group (Egf, Fgf1, Fgf2, Fgf6, Fgf22, Fgf16, Fgf18, Fgf20, Fgf10, Fgf7, Fgf4, Fgf3, Fgf9, Fgf17, Fgf5, Fgf8, Fgf19, Fgf21, Fgf23, Pdgfa, Pdgfb, Pdgfd, Pdgfc, Igf1, Hgf) activates Egfr group (Egfr, Fgfr1, Pdgfra, Igf1r, Pdgfrb, Met).
- Egfr group activates Hras/Kras/Nras.
- Hras/Kras/Nras activates Braf/Raf1 and Pik3cd group (Pik3cd, Pik3ca, Pik3cb, Pik3r2, Pik3r1, Pik3r3).
- Pik3cd group activates Akt3/Akt1/Akt2 via Phosphatidylinositol-3,4,5-trisphosphate.
- Akt3/Akt1/Akt2 inhibits Bad.
- Braf/Raf1 activates Map2k1/Map2k2 by phosphorylation.
- Pten has lost its interaction with Phosphatidylinositol-3,4,5-trisphosphate.
- Mdm2 inhibits Tp53/127231704 [TP53].
- Tp53/127231704 [TP53] induces expression of Cdkn1a.
- Cdkn1a inhibits the complex of Cdk4/Cdk6 + Ccnd1.
- The complex of Cdk4/Cdk6 + Ccnd1 phosphorylates Rb1.
- Nras activates Braf/Raf1 and Pik3cd group.
- Tp53/127231704 [TP53] has lost its interaction with Cdkn1a, Gadd45b/Gadd45g/Gadd45a, Bax, Bak1, Ddb2 and Polk.
- E2f1/E2f2/E2f3 dissociates from Rb1.

Genes
- Pik3cd (127213428): phosphatidylinositol 4,5-bisphosphate 3-kinase catalytic subunit delta isoform [K00922; EC 2.7.1.153]
- Pik3ca (127223328): phosphatidylinositol 4,5-bisphosphate 3-kinase catalytic subunit alpha isoform isoform X1 [K00922; EC 2.7.1.153]
- Pik3cb (127238024): phosphatidylinositol 4,5-bisphosphate 3-kinase catalytic subunit beta isoform [K00922; EC 2.7.1.153]
- Pten (127233551): phosphatidylinositol 3,4,5-trisphosphate 3-phosphatase and dual-specificity protein phosphatase PTEN [K01110; EC 3.1.3.16, 3.1.3.48, 3.1.3.67]
- Cdk4 (127215685): cyclin-dependent kinase 4 [K02089; EC 2.7.11.22]
- Cdk6 (127216477): cyclin-dependent kinase 6 [K02091; EC 2.7.11.22]
- Bad (127228773): bcl2-associated agonist of cell death isoform X1 [K02158]
- Bax (127213848): apoptosis regulator BAX isoform X1 [K02159]
- Pik3r2 (127217216): phosphatidylinositol 3-kinase regulatory subunit beta [K02649]
- Pik3r1 (127220972): phosphatidylinositol 3-kinase regulatory subunit alpha [K02649]
- Pik3r3 (127225197): phosphatidylinositol 3-kinase regulatory subunit gamma isoform X1 [K02649]
- Hras (127228530): GTPase HRas [K02833]
- Polk (127221096): DNA polymerase kappa isoform X1 [K03511; EC 2.7.7.7]
- Egf (127223042): pro-epidermal growth factor [K04357]
- Fgf6 (127212842): fibroblast growth factor 6 [K04358]
- Fgf22 (127216811): fibroblast growth factor 22 [K04358]
- Fgf16 (127218438): fibroblast growth factor 16 [K04358]
- Fgf18 (127219441): fibroblast growth factor 18 isoform X1 [K04358]
- Fgf20 (127220441): fibroblast growth factor 20 [K04358]
- Fgf10 (127221173): fibroblast growth factor 10 [K04358]
- Fgf7 (127221516): fibroblast growth factor 7 isoform X1 [K04358]
- Fgf4 (127227742): fibroblast growth factor 4 [K04358]
- Fgf3 (127227818): fibroblast growth factor 3 [K04358]
- Fgf9 (127230328): fibroblast growth factor 9 [K04358]
- Fgf17 (127230491): fibroblast growth factor 17 [K04358]
- Fgf5 (127232123): fibroblast growth factor 5 [K04358]
- Fgf8 (127233388): fibroblast growth factor 8 [K04358]
- Pdgfa (127237325): platelet-derived growth factor subunit A isoform X1 [K04359]
- Egfr (127233970): epidermal growth factor receptor isoform X1 [K04361; EC 2.7.10.1]
- Fgfr1 (127220342): fibroblast growth factor receptor 1 isoform X1 [K04362; EC 2.7.10.1]
- Pdgfra (127232306): platelet-derived growth factor receptor alpha isoform X1 [K04363; EC 2.7.10.1]
- Braf (127214235): serine/threonine-protein kinase B-raf [K04365; EC 2.7.11.1]
- Raf1 (127236205): RAF proto-oncogene serine/threonine-protein kinase isoform X1 [K04366; EC 2.7.11.1]
- Map2k1 (127231875): dual specificity mitogen-activated protein kinase kinase 1 isoform X1 [K04368; EC 2.7.12.2]
- Map2k2 (127216563): dual specificity mitogen-activated protein kinase kinase 2 [K04369; EC 2.7.12.2]
- 127216731: mitogen-activated protein kinase 1 [K04371; EC 2.7.11.24]
- Mapk1 (127226948): mitogen-activated protein kinase 1 [K04371; EC 2.7.11.24]
- Mapk3 (127228340): mitogen-activated protein kinase 3 isoform X1 [K04371; EC 2.7.11.24]
- Gadd45b (127216577): growth arrest and DNA damage-inducible protein GADD45 beta [K04402]
- Gadd45g (127229237): growth arrest and DNA damage-inducible protein GADD45 gamma [K04402]
- Gadd45a (127235581): growth arrest and DNA damage-inducible protein GADD45 alpha [K04402]
- Tp53 (127219059): cellular tumor antigen p53 isoform X1 [K04451]
- 127231704: cellular tumor antigen p53-like [K04451]
- Akt3 (127223664): RAC-gamma serine/threonine-protein kinase isoform X1 [K04456; EC 2.7.11.1]
- Akt1 (127231187): RAC-alpha serine/threonine-protein kinase [K04456; EC 2.7.11.1]
- Akt2 (127239025): RAC-beta serine/threonine-protein kinase [K04456; EC 2.7.11.1]
- Ccnd1 (127228599): G1/S-specific cyclin-D1 [K04503]
- Igf1r (127238044): insulin-like growth factor 1 receptor [K05087; EC 2.7.10.1]
- Pdgfrb (127234263): platelet-derived growth factor receptor beta isoform X1 [K05089; EC 2.7.10.1]
- Met (127215335): hepatocyte growth factor receptor [K05099; EC 2.7.10.1]
- Pdgfd (127216911): platelet-derived growth factor D isoform X1 [K05450]
- Pdgfc (127232870): platelet-derived growth factor C [K05450]
- Igf1 (127237898): insulin-like growth factor 1 [K05459]
- Hgf (127214533): hepatocyte growth factor isoform X1 [K05460]
- Cdh1 (127234412): cadherin 1, type 1, E-cadherin [K05689]
- Rb1 (127230188): retinoblastoma-associated protein isoform X1 [K06618]
- E2f3 (127229376): transcription factor E2F3 isoform X1 [K06620]
- Cdkn1a (127224199): cyclin-dependent kinase inhibitor 1 [K06625]
- Mdm2 (127215724): E3 ubiquitin-protein ligase Mdm2 [K06643; EC 2.3.2.27]
- Kras (127213087): GTPase KRas isoform X1 [K07827]
- Nras (127233129): GTPase NRas [K07828]
- E2f2 (127213278): transcription factor E2F2 isoform X1 [K09389]
- Mitf (127236072): microphthalmia-associated transcription factor isoform X1 [K09455]
- Ddb2 (127222248): DNA damage-binding protein 2 [K10140]
- Bak1 (127224244): bcl-2 homologous antagonist/killer isoform X1 [K14021]
- Pdgfb (127225799): platelet-derived growth factor subunit B isoform X1 [K17386]
- E2f1 (127228116): transcription factor E2F1 [K17454]
- Fgf1 (127234192): fibroblast growth factor 1 isoform X1 [K18496]
- Fgf2 (127223306): fibroblast growth factor 2 [K18497]
- Fgf23 (127212948): fibroblast growth factor 23 [K22428]
- Fgf21 (127213944): fibroblast growth factor 21 [K22429]
- Fgf19 (127227743): fibroblast growth factor 19 [K22603]

Name of this pathway: Melanoma - Phodopus roborovskii (desert hamster)
KEGG pathway prob05218
Class: Human Diseases > Cancer: specific types
